Pathway: Biosynthesis of various plant secondary metabolites - Sphingomonas paucimobilis
KEGG pathway spau00999
Organism: Sphingomonas paucimobilis (Prokaryotes > Bacteria > Alphaproteobacteria > Sphingomonas)
The steps and any description are KEGG's general ones. This genome's genes are matched to them by orthology.
Class: Metabolism > Biosynthesis of other secondary metabolites

Reactions
  L-Methionine => S-Adenosyl-L-methionine. Orthophosphate + Diphosphate + S-Adenosyl-L-methionine <=> ATP + L-Methionine + H2O (R00177, EC 2.5.1.6). Catalysed by S-adenosylmethionine synthetase: DRN02_016405.
  cis-beta-D-Glucosyl-2-hydroxycinnamate => cis-2-Hydroxycinnamate. cis-beta-D-Glucosyl-2-hydroxycinnamate + H2O <=> cis-2-Hydroxycinnamate + D-Glucose (R04998, EC 3.2.1.21). Catalysed by beta-glucosidase: DRN02_002190, DRN02_004145, DRN02_006075, DRN02_015520; beta-glucosidase: DRN02_000470.
  3-Dehydroshikimate => 3,5-Dehydroshikimate. 3-Dehydroshikimate + NADP+ <=> 3,5-Dehydroshikimate + NADPH + H+ (R12885, EC 1.1.1.25). Catalysed by shikimate dehydrogenase: aroE (DRN02_013530), DRN02_016515.
